# Nherf4
Organism: Rattus norvegicus (translated from human by orthology)
Identifier: A0A8I6GHV2

Regulation collected from pathway and interaction resources:
Gucy2c (Guanylyl cyclase C) acts on Nherf4 [DOMINO, HPRD, IntAct, Lit-BM-17, PhosphoPoint, SPIKE; PMID 11950846]